Non-homologous end-joining - Peribacillus simplex
KEGG pathway bsj03450
Organism: Peribacillus simplex (Prokaryotes > Bacteria > Bacilli > Peribacillus)
Genes are placed on KEGG's reference pathway by orthology. The organism may not use every step.
Class: Genetic Information Processing > Replication and repair

[Genes]
- UP17_14020: DNA repair protein [K10979]
- UP17_14025: ATP-dependent DNA ligase [K01971; EC 6.5.1.1]
